Heme O biosynthesis in Flexivirga aerilata

Class: Porphyrin-containing compound metabolism. Proteins placed by automatic annotation (unreviewed entries).

Sub-pathway: heme O from protoheme
Step 1 of 1: heme o synthase (EC 2.5.1.141). Genes: ctaB (HJ588_17750, A0A849AMU3)
  heme b + (2E,6E)-farnesyl diphosphate + H2O = Fe(II)-heme o + diphosphate [RHEA:28070]
